Folate biosynthesis in TM7 phylum oral taxon 952 TM7x

Genome GCA_005697395.1 (Other_Bacteria); 1 of 9 orthologous groups present.

- FolA, Dihydrofolate reductase (COG0262; EC 1.5.1.3): FBF38_02080 (QCT41560.1, 167 aa)
Not found in this genome: FolE (COG0302), FolE2 (COG1469), NIF3 (COG0327), PhoA (COG1785), FolB (COG1539), FolK (COG0801), FolP (COG0294), FolC (COG0285)
